One subsystem of EMBL GEMs Caldibacillus debilis DSM 16016, a genome-scale metabolic model of Caldibacillus debilis DSM 16016: 6 reactions and 7 genes.
The model file names no subsystems; reactions are grouped by the subsystem or pathway that their identifiers have in BiGG, VMH, KEGG or MetaCyc, so a group may be only a fragment of its pathway.

1. Alanine racemase, EC 5.1.1.1
   L-Alanine <-> D-Alanine  (cytosol)
   Genes: WP_020153461.1

2. L-alanine transaminase, EC 2.6.1.2
   2-Oxoglutarate + L-Alanine <-> L-Glutamate + Pyruvate  (cytosol)
   Genes: WP_020155153.1

3. Aspartate transaminase, EC 2.6.1.1
   2-Oxoglutarate + L-Aspartate <-> L-Glutamate + Oxaloacetate  (cytosol)
   Genes: WP_020154369.1

4. L-asparaginase, EC 3.5.1.38
   L-Asparagine + H2O -> L-Aspartate + Ammonium  (cytosol)
   Genes: WP_020154530.1

5. Asparagine synthase (glutamine-hydrolysing), EC 6.3.5.4
   L-Aspartate + ATP + L-Glutamine + H2O -> AMP + L-Asparagine + L-Glutamate + H+ + Diphosphate  (cytosol)
   Genes: WP_020156893.1 or WP_026499630.1

6. L-aspartase, EC 4.3.1.1
   L-Aspartate -> Fumarate + Ammonium  (cytosol)
   Genes: WP_020155139.1

Genes: WP_020153461.1, WP_020155153.1, WP_020154530.1, WP_020156893.1, WP_026499630.1, WP_020155139.1, WP_020154369.1

Subsystem: Alanine and Aspartate Metabolism